Organism: Duganella rivi. Proteins placed by automatic annotation (unreviewed entries).

Sub-pathway: N(2)-acetyl-L-ornithine from L-glutamate
Step 1 of 4: amino-acid N-acetyltransferase (EC 2.3.1.1). Genes: argA (GTP45_16630, A0A7X4GTN7)
  L-glutamate + acetyl-CoA = N-acetyl-L-glutamate + CoA + H(+) [RHEA:24292]
Step 1 of 4: amino-acid N-acetyltransferase (EC 2.3.1.1); glutamate N-acetyltransferase (EC 2.3.1.35). Genes: argJ (GTP45_03205, A0A7X4KB16)
  L-glutamate + acetyl-CoA = N-acetyl-L-glutamate + CoA + H(+) [RHEA:24292]
  N(2)-acetyl-L-ornithine + L-glutamate = N-acetyl-L-glutamate + L-ornithine [RHEA:15349]
Step 2 of 4: acetylglutamate kinase (EC 2.7.2.8). Genes: argB (GTP45_21600, A0A7X4KDM9)
  N-acetyl-L-glutamate + ATP = N-acetyl-L-glutamyl 5-phosphate + ADP [RHEA:14629]
Step 3 of 4: N-acetyl-gamma-glutamyl-phosphate reductase (EC 1.2.1.38). Genes: argC (GTP45_04135, A0A7X4GM55)
  N-acetyl-L-glutamate 5-semialdehyde + phosphate + NADP(+) = N-acetyl-L-glutamyl 5-phosphate + NADPH + H(+) [RHEA:21588]
Step 4 of 4: acetylornithine transaminase (EC 2.6.1.11). Genes: astC (GTP45_23165, A0A7X4GV68)
  N(2)-acetyl-L-ornithine + 2-oxoglutarate = N-acetyl-L-glutamate 5-semialdehyde + L-glutamate [RHEA:18049]

Sub-pathway: carbamoyl phosphate from bicarbonate
Step 1 of 1: carbamoyl-phosphate synthase (glutamine-hydrolyzing) (EC 6.3.5.5). Genes: carA (GTP45_14265, A0A7X4GRR2)
  hydrogencarbonate + L-glutamine + 2 ATP + H2O = carbamoyl phosphate + L-glutamate + 2 ADP + phosphate + 2 H(+) [RHEA:18633]
  L-glutamine + H2O = L-glutamate + NH4(+) [RHEA:15889]
Step 1 of 1: carbamoyl-phosphate synthase (glutamine-hydrolyzing) (EC 6.3.5.5); carbamoyl-phosphate synthase (ammonia) (EC 6.3.4.16). Genes: carB (GTP45_14260, A0A7X4GRP5)
  hydrogencarbonate + L-glutamine + 2 ATP + H2O = carbamoyl phosphate + L-glutamate + 2 ADP + phosphate + 2 H(+) [RHEA:18633]
  hydrogencarbonate + NH4(+) + 2 ATP = carbamoyl phosphate + 2 ADP + phosphate + 2 H(+) [RHEA:18029]

Sub-pathway: L-arginine from L-ornithine and carbamoyl phosphate
Step 1 of 3: ornithine carbamoyltransferase (EC 2.1.3.3). Genes: argF (GTP45_16090, A0A7X4GRJ1)
  carbamoyl phosphate + L-ornithine = L-citrulline + phosphate + H(+) [RHEA:19513]
Step 2 of 3: argininosuccinate synthase (EC 6.3.4.5). Genes: argG (GTP45_16095, A0A7X4GTG8)
  L-citrulline + L-aspartate + ATP = 2-(N(omega)-L-arginino)succinate + AMP + diphosphate + H(+) [RHEA:10932]
Step 3 of 3: argininosuccinate lyase (EC 4.3.2.1). Genes: argH (GTP45_24845, A0A7X4GVR7)
  2-(N(omega)-L-arginino)succinate = fumarate + L-arginine [RHEA:24020]

Pathway: L-arginine biosynthesis (amino-acid biosynthesis) in Duganella rivi.
